ecMitoYeast_batch_w_carriers (mitoYeast-GEM): N-Glycan biosynthesis
Organism: Saccharomyces cerevisiae S288C
3 reactions and 3 genes.

reaction | equation | compartment | EC | gene rule | PMID
r_0228No1: beta-1,4 mannosyltransferase (No1) | GDP-alpha-D-mannose + N,N'-diacetylchitobiosyldiphosphodolichol + 3.9179e-06 holo_prot_P16661 → beta-D-mannosyldiacetylchitobiosyldiphosphodolichol + GDP | cytoplasm | - | ALG1 | -
r_0360No1: dolichol kinase (No1) | CTP + dolichol + 1.3889e-05 holo_prot_P20048 → CDP + dolichyl phosphate + H+ | cytoplasm | - | SEC59 | -
r_0361No1: dolichyl-phosphate D-mannosyltransferase (No1) | dolichyl phosphate [cytoplasm] + GDP-alpha-D-mannose [cytoplasm] + 3.9179e-06 holo_prot_P14020 [cytoplasm] → dolichyl D-mannosyl phosphate [endoplasmic reticulum] + GDP [cytoplasm] | several | - | DPM1 | -